Organism: Rhodocyclaceae bacterium Thauera-like, genome GCA_002863805.1 (Betaproteobacteria); 5 of 7 orthologous groups of one pathway present.

- PncA, Ureidoacrylate amidohydrolase (COG1335; EC 3.5.1.110): B4966_05655 (AUL99705.1, 180 aa)
- RidA, Enamine deaminase RidA (COG0251; EC 3.5.99.10): B4966_00670 (AUM01369.1, 126 aa), B4966_14620 (AUM01253.1, 120 aa)
- NfnB, Malonic semialdehyde reductase (COG0778; EC 1.1.1.298): B4966_03165 (AUL99285.1, 276 aa), B4966_13360 (AUM01029.1, 234 aa)
- RutF, NADH-flavin reductase (COG1853; EC 1.5.1.42): B4966_00960 (AUL98896.1, 166 aa)
- UraA, Xanthine/uracil permease (COG2233): B4966_14580 (AUM01246.1, 416 aa)
Not found in this genome: SsuD (COG2141), YdfG (COG4221)

Pathway or system: Pyrimidine degradation.
